Benzoate degradation - Streptomyces chengbuensis
KEGG pathway sche00362
Organism: Streptomyces chengbuensis (Prokaryotes > Bacteria > Actinomycetota > Streptomyces)
Derived from the reference map by orthology, which does not show that the pathway is active here.
Class: Metabolism > Xenobiotics biodegradation and metabolism

Reactions
- 2-Oxo-2,3-dihydrofuran-5-acetate => 3-Oxoadipate. 2-Oxo-2,3-dihydrofuran-5-acetate + H2O <=> 3-Oxoadipate (R02991, EC 3.1.1.24). Catalysed by 3-oxoadipate enol-lactonase / 4-carboxymuconolactone decarboxylase: pcaD (QRN89_18425), pcaC (QRN89_28465).
- Cyclohexane-1-carboxylate => trans-4-Hydroxycyclohexanecarboxylate. Cyclohexane-1-carboxylate + 2 Reduced ferredoxin + Oxygen + 2 H+ <=> trans-4-Hydroxycyclohexanecarboxylate + 2 Oxidized ferredoxin + H2O (R13327, EC 1.14.15.40). Catalysed by 3-phenylpropionate/trans-cinnamate dioxygenase ferredoxin reductase component: QRN89_08785, QRN89_11055, QRN89_31965.
- 3-Oxoadipyl-CoA => Succinyl-CoA + Acetyl-CoA. Succinyl-CoA + Acetyl-CoA <=> CoA + 3-Oxoadipyl-CoA (R00829, EC 2.3.1.16). Catalysed by acetyl-CoA acyltransferase: QRN89_08300, QRN89_10215, QRN89_10350, QRN89_26790.
- 3,4-Dihydroxybenzoate => 3-Carboxy-cis,cis-muconate. 3,4-Dihydroxybenzoate + Oxygen <=> 3-Carboxy-cis,cis-muconate (R01631, EC 1.13.11.3). Catalysed by protocatechuate 3,4-dioxygenase, alpha subunit: QRN89_18415; protocatechuate 3,4-dioxygenase, beta subunit: pcaH (QRN89_18410).
- 2-Carboxy-2,5-dihydro-5-oxofuran-2-acetate <=> 2-Oxo-2,3-dihydrofuran-5-acetate. 2-Carboxy-2,5-dihydro-5-oxofuran-2-acetate <=> 2-Oxo-2,3-dihydrofuran-5-acetate + CO2 (R03470, EC 4.1.1.44). Catalysed by 3-oxoadipate enol-lactonase / 4-carboxymuconolactone decarboxylase: pcaD, pcaC.
- 4-Hydroxybenzoate <=> 3,4-Dihydroxybenzoate. 4-Hydroxybenzoate + Oxygen + NADPH + H+ <=> 3,4-Dihydroxybenzoate + NADP+ + H2O (R01298, EC 1.14.13.2). Catalysed by p-hydroxybenzoate 3-monooxygenase: QRN89_02125, QRN89_18430.
- 3-Hydroxypimeloyl-CoA => 3-Oxopimeloyl-CoA. 3-Hydroxypimeloyl-CoA + NAD+ <=> 3-Oxopimeloyl-CoA + NADH + H+ (R05305, EC 1.1.1.35). Catalysed by 3-hydroxyacyl-CoA dehydrogenase / enoyl-CoA hydratase / 3-hydroxybutyryl-CoA epimerase: QRN89_30970.
- 3-Oxopimeloyl-CoA => Glutaryl-CoA. 3-Oxopimeloyl-CoA + CoA <=> Glutaryl-CoA + Acetyl-CoA (R05586, EC 2.3.1.16). Catalysed by acetyl-CoA acyltransferase: QRN89_08300, QRN89_10215, QRN89_10350, QRN89_26790.
- Glutaryl-CoA => Crotonoyl-CoA. Glutaryl-CoA + Electron-transferring flavoprotein <=> Crotonoyl-CoA + Reduced electron-transferring flavoprotein + CO2 (R02488, EC 1.3.8.6). Catalysed by glutaryl-CoA dehydrogenase: QRN89_06950.
- Crotonoyl-CoA => (S)-3-Hydroxybutanoyl-CoA. (S)-3-Hydroxybutanoyl-CoA <=> Crotonoyl-CoA + H2O (R03026, EC 4.2.1.17). Catalysed by enoyl-CoA hydratase: QRN89_24405; 3-hydroxyacyl-CoA dehydrogenase / enoyl-CoA hydratase / 3-hydroxybutyryl-CoA epimerase: QRN89_30970.
- (S)-3-Hydroxybutanoyl-CoA => Acetoacetyl-CoA. (S)-3-Hydroxybutanoyl-CoA + NADP+ <=> Acetoacetyl-CoA + NADPH + H+ (R01976, EC 1.1.1.157). Catalysed by 3-hydroxybutyryl-CoA dehydrogenase: QRN89_06080, QRN89_17945, QRN89_23965, QRN89_28745.
- Acetoacetyl-CoA => Acetyl-CoA. 2 Acetyl-CoA <=> CoA + Acetoacetyl-CoA (R00238, EC 2.3.1.16, 2.3.1.9). Catalysed by acetyl-CoA C-acetyltransferase: QRN89_02260, QRN89_13985, QRN89_24035, QRN89_30965; acetyl-CoA acyltransferase: QRN89_08300, QRN89_10215, QRN89_10350, QRN89_26790.
- 3-Hydroxybenzoate => 2,5-Dihydroxybenzoate. 3-Hydroxybenzoate + Oxygen + NADH + H+ <=> 2,5-Dihydroxybenzoate + NAD+ + H2O (R02589, EC 1.14.13.24). Catalysed by 3-hydroxybenzoate 6-monooxygenase: QRN89_26485.
